Organism: Natrinema hispanicum. Proteins placed by automatic annotation (unreviewed entries).

Sub-pathway: L-homoserine from L-aspartate
Step 1 of 3: aspartate kinase (EC 2.7.2.4). Genes: SAMN04488694_10613 (A0A1I0DXY3)
  L-aspartate + ATP = 4-phospho-L-aspartate + ADP [RHEA:23776]

Sub-pathway: O-acetyl-L-homoserine from L-homoserine
Step 1 of 1: homoserine O-acetyltransferase (EC 2.3.1.31). Genes: metXA (SAMN04488694_11246, A0A1I0H0I7)
  L-homoserine + acetyl-CoA = O-acetyl-L-homoserine + CoA [RHEA:13701]

Not placed at a step:
Other members. Genes: SAMN04488694_10352 (A0A1G6TNB8)

Pathway: L-methionine biosynthesis via de novo pathway (amino-acid biosynthesis) in Natrinema hispanicum.
